KBase model GCF_000517445.1: L-lysine biosynthesis V
Organism: Thermococcus paralvinellae
4 reactions and 4 genes.
The model file names no subsystems; reactions are grouped by the subsystem or pathway that their identifiers have in BiGG, VMH, KEGG or MetaCyc, so a group may be only a fragment of its pathway.

- ATP + N2-Acetyl-L-aminoadipate <=> ADP + N2-Acetyl-L-aminoadipyl-delta-phosphate in the cytosol. N2-acetyl-L-aminoadipate kinase (EC 2.7.2.-), encoded by TES1_RS02630.
- NADPH + H+ + N2-Acetyl-L-aminoadipyl-delta-phosphate => NADP + Phosphate + N2-Acetyl-L-aminoadipate semialdehyde in the cytosol. rxn04658 (EC 1.2.1.-), encoded by argC.
- L-Glutamate + N2-Acetyl-L-aminoadipate semialdehyde <=> 2-Oxoglutarate + N2-Acetyl-L-lysine in the cytosol. rxn04659 (EC 2.6.1.-), encoded by TES1_RS02635.
- H2O + N2-Acetyl-L-lysine <=> Acetate + L-Lysine in the cytosol. rxn04660 (EC 3.5.1.-), encoded by TES1_RS02640.